One subsystem of AGORA2 Ralstonia sp 5 2 56FAA, a genome-scale metabolic model of Ralstonia sp 5 2 56FAA, version 2.01: 8 reactions and 10 genes.

- L-3-Cyanoalanine + L-glutamate + H+ <=> gamma-Glutamyl-beta-cyanoalanine + H2O in the cytosol. (5-Glutamyl)-peptide:amino-acid 5-glutamyltransferase (EC 2.3.2.2), encoded by HMPREF0989_RS19325 or HMPREF0989_RS15295.
- L-3-Cyanoalanine + L-glutamate + 2 H+ => gamma-Glutamyl-3-aminopropiononitrile + CO2 + H2O in the cytosol. (5-Glutamyl)-peptide:amino-acid 5-glutamyltransferase (EC 2.3.2.2), encoded by HMPREF0989_RS15295 or HMPREF0989_RS19325.
- L-cysteinylglycine + H2O => L-cysteine + Glycine in the cytosol. Alanyl Aminopeptidase (Cys-Gly) (EC 3.4.11.1, 3.4.11.2, 3.4.11.23, 3.4.13.-, 3.4.13.18), encoded by HMPREF0989_RS01230 or HMPREF0989_RS18970 or HMPREF0989_RS17620 or HMPREF0989_RS01350 or HMPREF0989_RS01350.
- ATP + L-cysteine + L-glutamate => ADP + gamma-L-Glutamyl-L-cysteine + H+ + phosphate in the cytosol. Gamma-Glutamylcysteine Synthetase (EC 6.3.2.2), no gene assigned.
- ATP + gamma-L-Glutamyl-L-cysteine + Glycine => ADP + Reduced glutathione + H+ + phosphate in the cytosol. Glutathione Synthetase (EC 6.3.2.3), encoded by HMPREF0989_RS06990.
- 2 Reduced glutathione + Hydrogen peroxide => Oxidized glutathione + 2 H2O in the cytosol. Glutathione Peroxidase (EC 1.11.1.9), encoded by HMPREF0989_RS07180 or HMPREF0989_RS20030.
- 2 Reduced glutathione + NADP+ <=> Oxidized glutathione + H+ + NADPH in the cytosol. glutathione disulfide reductase (EC 1.8.1.7), encoded by HMPREF0989_RS08035.
- L-cysteinylglycine + L-glutamate => Reduced glutathione + H2O in the cytosol. Gamma-glutamyltransferase (EC 2.3.2.2), encoded by HMPREF0989_RS15295 or HMPREF0989_RS19325.

Genes: HMPREF0989_RS19325, HMPREF0989_RS15295, HMPREF0989_RS01230, HMPREF0989_RS18970, HMPREF0989_RS17620, HMPREF0989_RS01350, HMPREF0989_RS07180, HMPREF0989_RS20030, HMPREF0989_RS08035, HMPREF0989_RS06990

Subsystem: Glutathione metabolism